Organism: Halalkalibacter okhensis. Proteins placed by automatic annotation (unreviewed entries).

Sub-pathway: GDP-L-fucose from GDP-alpha-D-mannose
Step 2 of 2: GDP-L-fucose synthase (EC 1.1.1.271). Genes: fcl (LQ50_22285, A0A0B0IAG0)
  GDP-beta-L-fucose + NADP(+) = GDP-4-dehydro-alpha-D-rhamnose + NADPH + H(+) [RHEA:18885]

Pathway: GDP-L-fucose biosynthesis via de novo pathway (nucleotide-sugar biosynthesis) in Halalkalibacter okhensis.
